Fatty acid beta-oxidation in Gelidibacter gilvus

Class: Lipid metabolism. Proteins placed by automatic annotation (unreviewed entries).

Member: 3-hydroxyacyl-CoA dehydrogenase (EC 1.1.1.35). Genes: ESZ48_08950 (A0A4Q0XIW1), ESZ48_09495 (A0A4Q0XJM2)
  a (3S)-3-hydroxyacyl-CoA + NAD(+) = a 3-oxoacyl-CoA + NADH + H(+) [RHEA:22432]
Other members. Genes: ESZ48_13140 (A0A4V1LMP9)
